Ubiquinone and other terpenoid-quinone biosynthesis - Elizabethkingia sp. 2-6
KEGG pathway elz00130
Organism: Elizabethkingia sp. 2-6 (Prokaryotes > Bacteria > Bacteroidota > Elizabethkingia)
The steps and any description are KEGG's general ones. This genome's genes are matched to them by orthology.
Class: Metabolism > Metabolism of cofactors and vitamins

## Menaquinone biosynthesis, chorismate (+ polyprenyl-PP) => menaquinol (module M00116, partly present)
1. Chorismate <=> Isochorismate (R01717, EC 5.4.4.2). Catalysed by isochorismate synthase: FCS00_15235.
2. Isochorismate => 2-Succinyl-5-enolpyruvyl-6-hydroxy-3-cyclohexene-1-carboxylate. Isochorismate + 2-Oxoglutarate <=> 2-Succinyl-5-enolpyruvyl-6-hydroxy-3-cyclohexene-1-carboxylate + CO2 (R08165, EC 2.2.1.9). Catalysed by 2-succinyl-5-enolpyruvyl-6-hydroxy-3-cyclohexene-1-carboxylate synthase: menD (FCS00_10535).
3. 2-Succinyl-5-enolpyruvyl-6-hydroxy-3-cyclohexene-1-carboxylate => (1R,6R)-6-Hydroxy-2-succinylcyclohexa-2,4-diene-1-carboxylate. Reaction R08166. No gene is listed for this step.
4. (1R,6R)-6-Hydroxy-2-succinylcyclohexa-2,4-diene-1-carboxylate => 2-Succinylbenzoate. Reaction R04031. No gene is listed for this step.
5. 2-Succinylbenzoate => 2-Succinylbenzoyl-CoA. ATP + 2-Succinylbenzoate + CoA <=> AMP + Diphosphate + 2-Succinylbenzoyl-CoA (R04030, EC 6.2.1.26). Catalysed by o-succinylbenzoate---CoA ligase: FCS00_08095.
6. 2-Succinylbenzoyl-CoA <=> 1,4-Dihydroxy-2-naphthoyl-CoA. 2-Succinylbenzoyl-CoA <=> 1,4-Dihydroxy-2-naphthoyl-CoA + H2O (R07263, EC 4.1.3.36). Catalysed by naphthoate synthase: FCS00_17970.
7. 1,4-Dihydroxy-2-naphthoyl-CoA => 1,4-Dihydroxy-2-naphthoate. 1,4-Dihydroxy-2-naphthoyl-CoA + H2O <=> 1,4-Dihydroxy-2-naphthoate + CoA (R07262, EC 3.1.2.28). Catalysed by 1,4-dihydroxy-2-naphthoyl-CoA hydrolase: FCS00_15240.
8. 1,4-Dihydroxy-2-naphthoate + all-trans-Polyprenyl diphosphate => Demethylmenaquinol. all-trans-Polyprenyl diphosphate + 1,4-Dihydroxy-2-naphthoate <=> Demethylmenaquinol + Diphosphate + CO2 (R10757, EC 2.5.1.74). Catalysed by 1,4-dihydroxy-2-naphthoate polyprenyltransferase: menA (FCS00_17975).
9. Demethylmenaquinol => Menaquinol. Demethylmenaquinol + S-Adenosyl-L-methionine <=> Menaquinol + S-Adenosyl-L-homocysteine (R09736, EC 2.1.1.163). Catalysed by demethylmenaquinone methyltransferase / 2-methoxy-6-polyprenyl-1,4-benzoquinol methylase: ubiE (FCS00_03500).

## Further reactions
2-Methoxy-6-all-trans-polyprenyl-1,4-benzoquinol => 5-Methoxy-2-methyl-3-(all-trans-polyprenyl)benzene-1,4-diol. S-Adenosyl-L-methionine + 2-Methoxy-6-all-trans-polyprenyl-1,4-benzoquinol <=> S-Adenosyl-L-homocysteine + 5-Methoxy-2-methyl-3-(all-trans-polyprenyl)benzene-1,4-diol (R09737, EC 2.1.1.201). Catalysed by demethylmenaquinone methyltransferase / 2-methoxy-6-polyprenyl-1,4-benzoquinol methylase: ubiE.
Phylloquinone => Phylloquinol. Phylloquinone + NADH + H+ <=> Phylloquinol + NAD+ (R03816, EC 1.6.5.2). Catalysed by NAD(P)H dehydrogenase (quinone): FCS00_15020, FCS00_01890; NAD(P)H dehydrogenase (quinone): FCS00_07525.
Menaquinone => Menaquinol. Menaquinone + H+ + NADH <=> Menaquinol + NAD+ (R02964, EC 1.6.5.2). Catalysed by NAD(P)H dehydrogenase (quinone): FCS00_15020, FCS00_01890; NAD(P)H dehydrogenase (quinone): FCS00_07525.
3-(4-Hydroxyphenyl)pyruvate => Homogentisate. 3-(4-Hydroxyphenyl)pyruvate + Oxygen <=> Homogentisate + CO2 (R02521, EC 1.13.11.27). Catalysed by 4-hydroxyphenylpyruvate dioxygenase: hppD (FCS00_04050).
2-Polyprenyl-6-methoxy-1,4-benzoquinone + S-Adenosyl-L-methionine <=> 2-Polyprenyl-3-methyl-6-methoxy-1,4-benzoquinone + S-Adenosyl-L-homocysteine (R08774). Catalysed by demethylmenaquinone methyltransferase / 2-methoxy-6-polyprenyl-1,4-benzoquinol methylase: ubiE.
